Polypeptide chain elongation in Pseudonocardia broussonetiae

Class: Protein biosynthesis. Proteins placed by automatic annotation (unreviewed entries).

Other members. Genes: efp (HOP40_23915, A0A6M6JNB8)
